Phenylalanine, tyrosine and tryptophan biosynthesis - Varroa destructor (honeybee mite)
KEGG pathway vde00400
Organism: Varroa destructor (honeybee mite) (Eukaryotes > Animals > other Arthropods > Chelicerates)
Derived from the reference map by orthology, which does not show that the pathway is active here.
Class: Metabolism > Amino acid metabolism

Reactions
Phenylpyruvate <=> L-Phenylalanine. L-Phenylalanine + 2-Oxoglutarate <=> Phenylpyruvate + L-Glutamate (R00694, EC 2.6.1.1, 2.6.1.5). Catalysed by tyrosine aminotransferase: Tat (111255270); aspartate aminotransferase, cytoplasmic: Got1 (111243418); aspartate aminotransferase, mitochondrial: Got2 (111245562).
3-(4-Hydroxyphenyl)pyruvate <=> L-Tyrosine. L-Tyrosine + 2-Oxoglutarate <=> 3-(4-Hydroxyphenyl)pyruvate + L-Glutamate (R00734, EC 2.6.1.1, 2.6.1.5). Catalysed by tyrosine aminotransferase: Tat; aspartate aminotransferase, cytoplasmic: Got1; aspartate aminotransferase, mitochondrial: Got2.
L-Phenylalanine => L-Tyrosine. Tetrahydrobiopterin + L-Phenylalanine + Oxygen <=> Dihydrobiopterin + L-Tyrosine + H2O (R01795, EC 1.14.16.1). Catalysed by phenylalanine-4-hydroxylase: Hn (111247812).
